# RNA polymerase - Denitrovibrio acetiphilus
KEGG pathway dap03020
Organism: Denitrovibrio acetiphilus (Prokaryotes > Bacteria > Deferribacterota > Denitrovibrio)
The steps and any description are KEGG's general ones. This genome's genes are matched to them by orthology.
Class: Genetic Information Processing > Transcription

[Genes]
- Dacet_0365: DNA-directed RNA polymerase, beta subunit [K03043; EC 2.7.7.6]
- Dacet_0366: DNA-directed RNA polymerase, beta' subunit [K03046; EC 2.7.7.6]
- Dacet_0399: DNA-directed RNA polymerase, alpha subunit [K03040; EC 2.7.7.6]
- Dacet_1559: DNA-directed RNA polymerase, omega subunit [K03060; EC 2.7.7.6]
